Glutamate metabolism in Richelia intracellularis HH01
Subsystem of EMBL GEMs Richelia intracellularis HH01, a genome-scale metabolic model of Richelia intracellularis HH01. It holds 3 reactions and 2 genes.
The model file names no subsystems; reactions are grouped by the subsystem or pathway that their identifiers have in BiGG, VMH, KEGG or MetaCyc, so a group may be only a fragment of its pathway.

1. Glutamine synthetase, EC 6.3.1.2
   ATP + L-Glutamate + Ammonium => ADP + L-Glutamine + H+ + Phosphate  (cytosol)
   Genes: WP_008231916.1

2. Glutamate dehydrogenase  NAD, EC 1.4.1.4
   L-Glutamate + H2O + NAD+ => 2-Oxoglutarate + H+ + NADH + Ammonium  (cytosol)
   Genes: WP_008232193.1

3. Glutamate dehydrogenase (NADP), EC 1.4.1.4
   L-Glutamate + H2O + NADP+ <=> 2-Oxoglutarate + H+ + NADPH + Ammonium  (cytosol)
   Genes: WP_008232193.1